MapMan bin: Protein biosynthesis > organelle machinery > mitochondrial ribosome > small ribosomal subunit proteome > component mtRPS21 or psRPS21
Species: Zoysia japonica ssp. nagirizaki
Database: MapMan bin assignment (PLAZA 5.0)
Identifier: 17.7.1.2.18
Parent bin: Protein biosynthesis > organelle machinery > mitochondrial ribosome > small ribosomal subunit proteome

Genes assigned to this bin (2):
- Zjn_sc00045.1.g02100.1.am.mk
- Zjn_sc00086.1.g02360.1.am.mk
